Organism: Colletotrichum nymphaeae SA-01. Proteins placed by automatic annotation (unreviewed entries).

Member: glutathione gamma-glutamate hydrolase (EC 3.4.19.13); gamma-glutamyltransferase (EC 2.3.2.2). Genes: CNYM01_02372 (A0A135RQP9)
  glutathione + H2O = L-cysteinylglycine + L-glutamate [RHEA:28807]
  an N-terminal (5-L-glutamyl)-[peptide] + an alpha-amino acid = 5-L-glutamyl amino acid + an N-terminal L-alpha-aminoacyl-[peptide] [RHEA:23904]
  an S-substituted glutathione + H2O = an S-substituted L-cysteinylglycine + L-glutamate [RHEA:59468]
Member: glutathione gamma-glutamate hydrolase (EC 3.4.19.13); gamma-glutamyltransferase (EC 2.3.2.2). Genes: CNYM01_04966 (A0A135T058)
  an S-substituted glutathione + H2O = an S-substituted L-cysteinylglycine + L-glutamate [RHEA:59468]
  an N-terminal (5-L-glutamyl)-[peptide] + an alpha-amino acid = 5-L-glutamyl amino acid + an N-terminal L-alpha-aminoacyl-[peptide] [RHEA:23904]
  glutathione + H2O = L-cysteinylglycine + L-glutamate [RHEA:28807]

Pathway: glutathione metabolism (sulfur metabolism) in Colletotrichum nymphaeae SA-01.
